Organism: Palleronia marisminoris. Proteins placed by automatic annotation (unreviewed entries).

Other members. Genes: nasD (PAM7066_01396, A0A1Y5S947)

Pathway: nitrate reduction (assimilation) (nitrogen metabolism) in Palleronia marisminoris.
